Pathway: Benzoate degradation - Corynebacterium pyruviciproducens
KEGG pathway cpyr00362
Organism: Corynebacterium pyruviciproducens (Prokaryotes > Bacteria > Actinomycetota > Corynebacterium)
Derived from the reference map by orthology, which does not show that the pathway is active here.
Class: Metabolism > Xenobiotics biodegradation and metabolism

Reactions
2-Oxo-2,3-dihydrofuran-5-acetate => 3-Oxoadipate. 2-Oxo-2,3-dihydrofuran-5-acetate + H2O <=> 3-Oxoadipate (R02991, EC 3.1.1.24). Catalysed by 3-oxoadipate enol-lactonase: CYJ47_03140.
3-Carboxy-cis,cis-muconate => 2-Carboxy-2,5-dihydro-5-oxofuran-2-acetate. 2-Carboxy-2,5-dihydro-5-oxofuran-2-acetate <=> 3-Carboxy-cis,cis-muconate (R03307, EC 5.5.1.2). Catalysed by 3-carboxy-cis,cis-muconate cycloisomerase: CYJ47_12145, CYJ47_12465.
2-Carboxy-2,5-dihydro-5-oxofuran-2-acetate <=> 2-Oxo-2,3-dihydrofuran-5-acetate. 2-Carboxy-2,5-dihydro-5-oxofuran-2-acetate <=> 2-Oxo-2,3-dihydrofuran-5-acetate + CO2 (R03470, EC 4.1.1.44). Catalysed by 4-carboxymuconolactone decarboxylase: CYJ47_13090.
